A/V-type ATP synthase in Clostridium perfringens ATCC 13124

Genome GCF_000013285.1 (Clostridia); 8 of 8 orthologous groups present.

- NtpA, Archaeal/vacuolar-type H+-ATPase catalytic subunit A/Vma1 (COG1155; EC 7.1.2.2): CPF_RS09185 (WP_003449648.1, 591 aa)
  ATP + H2O + 4 H(+)(in) = ADP + phosphate + 5 H(+)(out)
- NtpB, Archaeal/vacuolar-type H+-ATPase subunit B/Vma2 (COG1156; EC 7.1.2.2): CPF_RS09180 (WP_003449785.1, 460 aa)
  ATP + H2O + 4 H(+)(in) = ADP + phosphate + 5 H(+)(out)
- NtpI, Archaeal/vacuolar-type H+-ATPase subunit I/STV1 (COG1269; EC 7.1.2.2): CPF_RS09210 (WP_011590922.1, 649 aa)
  ATP + H2O + 4 H(+)(in) = ADP + phosphate + 5 H(+)(out)
- NtpE, Archaeal/vacuolar-type H+-ATPase subunit E/Vma4 (COG1390; EC 7.1.2.2): CPF_RS09200 (WP_003449544.1, 198 aa)
  ATP + H2O + 4 H(+)(in) = ADP + phosphate + 5 H(+)(out)
- NtpD, Archaeal/vacuolar-type H+-ATPase subunit D/Vma8 (COG1394; EC 7.1.2.2): CPF_RS09175 (WP_003449608.1, 214 aa)
  ATP + H2O + 4 H(+)(in) = ADP + phosphate + 5 H(+)(out)
- NtpF, Archaeal/vacuolar-type H+-ATPase subunit F/Vma7 (COG1436; EC 7.1.2.2): CPF_RS09190 (WP_003449642.1, 105 aa)
  ATP + H2O + 4 H(+)(in) = ADP + phosphate + 5 H(+)(out)
- NtpC, Archaeal/vacuolar-type H+-ATPase subunit C/Vma6 (COG1527; EC 7.1.2.2): CPF_RS09195 (WP_003471636.1, 335 aa)
  ATP + H2O + 4 H(+)(in) = ADP + phosphate + 5 H(+)(out)
- NtpH, Archaeal/vacuolar-type H+-ATPase subunit H (COG2811; EC 7.1.2.2): CPF_RS09215 (WP_003456023.1, 108 aa)
  ATP + H2O + 4 H(+)(in) = ADP + phosphate + 5 H(+)(out)
